Post NMDA receptor activation events

Organism: Canis familiaris
Source: Reactome R-CFA-438064

Inferred computationally, by protein orthology, from the curated human pathway; names of forms and residue numbers follow that pathway's proteins.

Part of: Activation of NMDA receptors and postsynaptic events
Sub-pathways:
- CREB1 phosphorylation through NMDA receptor-mediated activation of RAS signaling
- CREB1 phosphorylation through the activation of CaMKII/CaMKK/CaMKIV cascasde
- Activation of RAC1 downstream of NMDARs

References, PMID: 22325859, 18616423

Genes (sub-pathways included) (8): A0A8I3PNY6, CAMK1, CAMKK1, CAMKK2, CREB1, RPS6KA1, RPS6KA2, RPS6KA6